Peptidoglycan recycling in Candidatus Pantoea soli

Class: Cell wall biogenesis. Proteins placed by automatic annotation (unreviewed entries).

Member: anhydro-N-acetylmuramic acid kinase (EC 2.7.1.170). Genes: anmK (D8B20_07860, A0A518XC70)
  1,6-anhydro-N-acetyl-beta-muramate + ATP + H2O = N-acetyl-D-muramate 6-phosphate + ADP + H(+) [RHEA:24952]
Member: N-acetylmuramic acid 6-phosphate etherase (EC 4.2.1.126). Genes: murQ (D8B20_01615, A0A518X8Z9)
  N-acetyl-D-muramate 6-phosphate + H2O = N-acetyl-D-glucosamine 6-phosphate + (R)-lactate [RHEA:26410]
Member: UDP-N-acetylmuramate L-alanyl-gamma-D-glutamyl-meso-2,6-diaminoheptanedioate ligase (EC 6.3.2.45). Genes: mpl (D8B20_15180, A0A518XG09)
  UDP-N-acetyl-alpha-D-muramate + L-alanyl-gamma-D-glutamyl-meso-2,6-diaminopimelate + ATP = UDP-N-acetyl-alpha-D-muramoyl-L-alanyl-gamma-D-glutamyl-meso-2,6-diaminopimelate + ADP + phosphate + H(+) [RHEA:29563]
Other members. Genes: nagZ (D8B20_07010, A0A518XBR7)
